One subsystem of EMBL GEMs Akkermansia glycaniphila, a genome-scale metabolic model of Akkermansia glycaniphila: 20 reactions and 22 genes.
The model file names no subsystems; reactions are grouped by the subsystem or pathway that their identifiers have in BiGG, VMH, KEGG or MetaCyc, so a group may be only a fragment of its pathway.

reaction | equation | compartment | EC | gene rule | PMID
3-deoxy-D-arabino-heptulosonate 7-phosphate synthetase | D-Erythrose 4-phosphate + H2O + Phosphoenolpyruvate → 2-Dehydro-3-deoxy-D-arabino-heptonate 7-phosphate + Phosphate | cytosol | 2.5.1.54 | WP_067776460.1 | -
3-dehydroquinate synthase | 2-Dehydro-3-deoxy-D-arabino-heptonate 7-phosphate → 3-Dehydroquinate + Phosphate | cytosol | 4.2.3.4 | WP_067775524.1 or WP_083076366.1 | -
3-dehydroquinate dehydratase, irreversible | 3-Dehydroquinate → 3-Dehydroshikimate + H2O | cytosol | 4.2.1.10 | WP_083076414.1 | -
Shikimate dehydrogenase | 3-Dehydroshikimate + H+ + NADPH ⇌ NADP+ + Shikimate | cytosol | 1.1.1.282 | WP_067776399.1 | -
Shikimate kinase | ATP + Shikimate → ADP + H+ + Shikimate 5-phosphate | cytosol | 2.7.1.71 | WP_083076366.1 | -
3-phosphoshikimate 1-carboxyvinyltransferase | Phosphoenolpyruvate + Shikimate 5-phosphate ⇌ 5-O-(1-Carboxyvinyl)-3-phosphoshikimate + Phosphate | cytosol | 2.5.1.19 | WP_067776513.1 | -
Chorismate synthase | 5-O-(1-Carboxyvinyl)-3-phosphoshikimate → Chorismate + Phosphate | cytosol | 4.2.3.5 | WP_067777778.1 | -
Anthranilate synthase | Chorismate + L-Glutamine → Anthranilate + L-Glutamate + H+ + Pyruvate | cytosol | 4.1.3.27 | WP_067774358.1 or WP_067774359.1 or (WP_067772860.1 and WP_083076412.1) or (WP_067774359.1 and WP_083076412.1) | -
Anthranilate phosphoribosyltransferase | Anthranilate + 5-Phospho-alpha-D-ribose 1-diphosphate → Diphosphate + N-(5-Phospho-D-ribosyl)anthranilate | cytosol | 2.4.2.18 | WP_067774358.1 or WP_067774359.1 | -
Phosphoribosylanthranilate isomerase (irreversible) | N-(5-Phospho-D-ribosyl)anthranilate → 1-(2-Carboxyphenylamino)-1-deoxy-D-ribulose 5-phosphate | cytosol | 5.3.1.24 | WP_067774351.1 | -
Indole-3-glycerol-phosphate synthase | 1-(2-Carboxyphenylamino)-1-deoxy-D-ribulose 5-phosphate + H+ → C'-(3-Indolyl)-glycerol 3-phosphate + CO2 + H2O | cytosol | 4.1.1.48 | WP_067774351.1 or WP_067774354.1 | -
Tryptophan synthase (indoleglycerol phosphate) | C'-(3-Indolyl)-glycerol 3-phosphate + L-Serine → Glyceraldehyde 3-phosphate + H2O + L-Tryptophan | cytosol | 4.2.1.20 | WP_067774348.1 or (WP_067774346.1 and WP_067774348.1) or (WP_067774346.1 and WP_067777567.1) | -
Tryptophan synthase (indoleglycerol phosphate) | C'-(3-Indolyl)-glycerol 3-phosphate → Glyceraldehyde 3-phosphate + Indole | cytosol | 4.2.1.20 | WP_067774346.1 | -
Tryptophan synthase (indole) | Indole + L-Serine → H2O + L-Tryptophan | cytosol | 4.2.1.20 | WP_067774348.1 or WP_067777567.1 | -
Phenylalanine transaminase | 2-Oxoglutarate + L-Phenylalanine ⇌ L-Glutamate + Phenylpyruvate | cytosol | 2.6.1.9 | WP_067777566.1 or WP_067777663.1 or WP_067777719.1 or WP_067777857.1 | -
Tyrosine transaminase | 2-Oxoglutarate + L-Tyrosine ⇌ 3-(4-Hydroxyphenyl)pyruvate + L-Glutamate | cytosol | 2.6.1.1, 2.6.1.5, 2.6.1.57 | WP_067777566.1 or WP_067777663.1 or WP_067777719.1 or WP_067777857.1 | -
Chorismate mutase | Chorismate → Prephenate | cytosol | 5.4.99.5 | WP_067772747.1 | -
Prephenate dehydrogenase | NAD+ + Prephenate → 3-(4-Hydroxyphenyl)pyruvate + CO2 + NADH | cytosol | 1.3.1.12 | WP_067776513.1 or WP_067777732.1 | -
Prephenate dehydratase | H+ + Prephenate → CO2 + H2O + Phenylpyruvate | cytosol | 4.2.1.91 | WP_067772747.1 | -
Indole 3 pyruvate decarboxylase | H+ + Indolepyruvate ⇌ CO2 + Indole 3 acetaldehyde | cytosol | 4.1.1.74 | - | -

Genes: WP_067774358.1, WP_067774359.1, WP_067772860.1, WP_083076412.1, WP_067772747.1, WP_067777778.1, WP_067776460.1, WP_067775524.1, WP_083076366.1, WP_083076414.1, WP_067774351.1, WP_067774354.1, WP_067777566.1, WP_067777663.1, WP_067777719.1, WP_067777857.1, WP_067776513.1, WP_067777732.1, WP_067776399.1, WP_067774348.1, WP_067774346.1, WP_067777567.1

Subsystem: Tyrosine, Tryptophan, and Phenylalanine Metabolism